Pathway: Pyrimidine metabolism - Clostridium neonatale
KEGG pathway cnn00240
Organism: Clostridium neonatale (Prokaryotes > Bacteria > Clostridia > Clostridium)
Derived from the reference map by orthology, which does not show that the pathway is active here.
Class: Metabolism > Nucleotide metabolism

De novo pyrimidine biosynthesis, glutamine (+ PRPP) => UMP (module M00051, complete in this genome):
1) L-Glutamine => Carbamoyl phosphate. 2 ATP + L-Glutamine + HCO3- + H2O <=> 2 ADP + Orthophosphate + L-Glutamate + Carbamoyl phosphate (R00575, EC 6.3.5.5). Catalysed by carbamoyl-phosphate synthase large subunit: CNEO_3842; carbamoyl-phosphate synthase small subunit: carA (CNEO_0053).
2) Carbamoyl phosphate => N-Carbamoyl-L-aspartate. Carbamoyl phosphate + L-Aspartate <=> Orthophosphate + N-Carbamoyl-L-aspartate (R01397, EC 2.1.3.2). Catalysed by aspartate carbamoyltransferase catalytic subunit: pyrB (CNEO_3537); aspartate carbamoyltransferase regulatory subunit: pyrI (CNEO_3536).
3) N-Carbamoyl-L-aspartate <=> (S)-Dihydroorotate. (S)-Dihydroorotate + H2O <=> N-Carbamoyl-L-aspartate (R01993, EC 3.5.2.3). Catalysed by dihydroorotase: pyrC (CNEO_3535).
4) (S)-Dihydroorotate <=> Orotate. (S)-Dihydroorotate + NAD+ <=> Orotate + H+ + NADH (R01869, EC 1.3.1.14). Catalysed by dihydroorotate dehydrogenase electron transfer subunit: pyrK (CNEO_3533); dihydroorotate dehydrogenase (NAD+) catalytic subunit: pyrD (CNEO_3531).
5) Orotate + 5-Phospho-alpha-D-ribose 1-diphosphate <=> Orotidine 5'-phosphate. Orotidine 5'-phosphate + Diphosphate <=> Orotate + 5-Phospho-alpha-D-ribose 1-diphosphate (R01870, EC 2.4.2.10). Catalysed by orotate phosphoribosyltransferase: pyrE (CNEO_3530).
6) Orotidine 5'-phosphate => UMP. Orotidine 5'-phosphate <=> UMP + CO2 (R00965, EC 4.1.1.23). Catalysed by orotidine-5'-phosphate decarboxylase: pyrF (CNEO_3534).

Pyrimidine deoxyribonucleotide biosynthesis, UDP => dTTP (module M00938, complete in this genome):
1) UDP => dUDP. dUDP + Thioredoxin disulfide + H2O <=> Thioredoxin + UDP (R02018, EC 1.17.4.1). Catalysed by ribonucleoside-diphosphate reductase alpha chain: nrdE (CNEO_0266); ribonucleoside-diphosphate reductase beta chain: nrdF (CNEO_0267).
2) dUDP <=> dUTP. ATP + dUDP <=> ADP + dUTP (R02331, EC 2.7.4.6). Catalysed by nucleoside-diphosphate kinase: ndk (CNEO_1662), ndk (CNEO_3737).
3) dUTP => dUMP. dUTP + H2O <=> dUMP + Diphosphate (R02100, EC 3.6.1.23). Catalysed by dUTP diphosphatase: dut (CNEO_3913).
4) dUMP => dTMP. dUMP + 5,10-Methylenetetrahydrofolate <=> Dihydrofolate + dTMP (R02101, EC 2.1.1.45). Catalysed by thymidylate synthase: thyA (CNEO_4558).
5) dTMP => dTDP. ATP + dTMP <=> ADP + dTDP (R02094, EC 2.7.4.9). Catalysed by dTMP kinase: tmk (CNEO_0170).
6) dTDP <=> dTTP. ATP + dTDP <=> ADP + dTTP (R02093, EC 2.7.4.6). Catalysed by nucleoside-diphosphate kinase: ndk.

Pyrimidine ribonucleotide biosynthesis, UMP => UDP/UTP,CDP/CTP (module M00052, complete in this genome):
1) UMP <=> UDP. ATP + UMP <=> ADP + UDP (R00158, EC 2.7.4.22). Catalysed by uridylate kinase: pyrH (CNEO_3332).
2) UDP <=> UTP. ATP + UDP <=> ADP + UTP (R00156, EC 2.7.4.6). Catalysed by nucleoside-diphosphate kinase: ndk.
3) UTP => CTP. ATP + UTP + Ammonia <=> ADP + Orthophosphate + CTP (R00571, EC 6.3.4.2). Catalysed by CTP synthase: pyrG (CNEO_0534). Alternatively: ATP + UTP + L-Glutamine + H2O <=> ADP + Orthophosphate + CTP + L-Glutamate (R00573, EC 6.3.4.2). Catalysed by CTP synthase: pyrG.
4) CTP <=> CDP. ATP + CDP <=> ADP + CTP (R00570, EC 2.7.4.6). Catalysed by nucleoside-diphosphate kinase: ndk.

Deoxyribonucleotide biosynthesis, ADP/GDP/CDP/UDP => dATP/dGTP/dCTP/dUTP (module M00053, complete in this genome):
1) ADP => dADP. dADP + Thioredoxin disulfide + H2O <=> Thioredoxin + ADP (R02017, EC 1.17.4.1). Catalysed by ribonucleoside-diphosphate reductase alpha chain: nrdE; ribonucleoside-diphosphate reductase beta chain: nrdF.
2) dADP => dATP. ATP + dADP <=> ADP + dATP (R01137, EC 2.7.4.6). Catalysed by nucleoside-diphosphate kinase: ndk.
3) New starting compound: GDP => dGDP. dGDP + Thioredoxin disulfide + H2O <=> GDP + Thioredoxin (R02019, EC 1.17.4.1). Catalysed by ribonucleoside-diphosphate reductase alpha chain: nrdE; ribonucleoside-diphosphate reductase beta chain: nrdF.
4) dGDP => dGTP. ATP + dGDP <=> ADP + dGTP (R01857, EC 2.7.4.6). Catalysed by nucleoside-diphosphate kinase: ndk.
5) New starting compound: CDP => dCDP. dCDP + Thioredoxin disulfide + H2O <=> Thioredoxin + CDP (R02024, EC 1.17.4.1). Catalysed by ribonucleoside-diphosphate reductase alpha chain: nrdE; ribonucleoside-diphosphate reductase beta chain: nrdF.
6) dCDP <=> dCTP. ATP + dCDP <=> ADP + dCTP (R02326, EC 2.7.4.6). Catalysed by nucleoside-diphosphate kinase: ndk.
7) New starting compound: UDP => dUDP. Reaction R02018 (nrdE, nrdF), as in step 1 of module M00938.
8) dUDP <=> dUTP. Reaction R02331 (ndk), as in step 2 of module M00938.

Pyrimidine degradation, uracil => beta-alanine, thymine => 3-aminoisobutanoate (module M00046, partly present):
1) Uracil <=> 5,6-Dihydrouracil. 5,6-Dihydrouracil + NAD+ <=> Uracil + NADH + H+ (R00977, EC 1.3.1.1). Catalysed by dihydropyrimidine dehydrogenase (NAD+) subunit PreA: CNEO_3054.
2) 5,6-Dihydrouracil <=> 3-Ureidopropionate. 5,6-Dihydrouracil + H2O <=> 3-Ureidopropionate (R02269, EC 3.5.2.2). Catalysed by dihydropyrimidinase: CNEO_3055.
3) 3-Ureidopropionate => beta-Alanine. 3-Ureidopropionate + H2O <=> beta-Alanine + CO2 + Ammonia (R00905, EC 3.5.1.6). Catalysed by beta-ureidopropionase / N-carbamoyl-L-amino-acid hydrolase: CNEO_3053, CNEO_3065.
4) New starting compound: Thymine <=> (R)-5,6-Dihydrothymine. (R)-5,6-Dihydrothymine + NAD+ <=> Thymine + NADH + H+ (R11026, EC 1.3.1.1). Catalysed by dihydropyrimidine dehydrogenase (NAD+) subunit PreA: CNEO_3054.
5) (R)-5,6-Dihydrothymine <=> (R)-3-Ureidoisobutyrate. (R)-5,6-Dihydrothymine + H2O <=> (R)-3-Ureidoisobutyrate (R03055, EC 3.5.2.2). Catalysed by dihydropyrimidinase: CNEO_3055.
6) (R)-3-Ureidoisobutyrate => (R)-3-Amino-2-methylpropanoate. (R)-3-Ureidoisobutyrate + H2O <=> (R)-3-Amino-2-methylpropanoate + CO2 + Ammonia (R04666, EC 3.5.1.6). Catalysed by beta-ureidopropionase / N-carbamoyl-L-amino-acid hydrolase: CNEO_3053, CNEO_3065.

Further reactions:
Uracil => UMP. UMP + Diphosphate <=> Uracil + 5-Phospho-alpha-D-ribose 1-diphosphate (R00966, EC 2.4.2.9). Catalysed by uracil phosphoribosyltransferase: upp (CNEO_0564); pyrimidine operon attenuation protein / uracil phosphoribosyltransferase: pyrR (CNEO_2082).
UMP => Uridine. UMP + H2O <=> Uridine + Orthophosphate (R00963, EC 3.1.3.5). Catalysed by 5'-nucleotidase / UDP-sugar diphosphatase: CNEO_1842.
Uridine => UMP. ATP + Uridine <=> ADP + UMP (R00964, EC 2.7.1.48). Catalysed by uridine kinase: CNEO_1926, CNEO_4058.
Uridine => UMP. UTP + Uridine <=> UDP + UMP (R00967). Catalysed by uridine kinase: CNEO_1926, CNEO_4058.
Uridine => UMP. GTP + Uridine <=> GDP + UMP (R00968, EC 2.7.1.48). Catalysed by uridine kinase: CNEO_1926, CNEO_4058.
Uridine => UMP. ITP + Uridine <=> IDP + UMP (R00970). Catalysed by uridine kinase: CNEO_1926, CNEO_4058.
Uridine => Uracil. Uridine + H2O <=> Uracil + D-Ribose (R01080, EC 3.2.2.3, 3.2.2.8). Catalysed by non-specific riboncleoside hydrolase: CNEO_3001.
Uridine <=> Uracil. Uridine + Orthophosphate <=> Uracil + alpha-D-Ribose 1-phosphate (R01876, EC 2.4.2.2, 2.4.2.3). Catalysed by pyrimidine-nucleoside phosphorylase: pdp (CNEO_1353); uridine phosphorylase: CNEO_1714, udp (CNEO_3021); purine/pyrimidine-nucleoside phosphorylase: CNEO_2012.
Uridine => UMP. dGTP + Uridine <=> dGDP + UMP (R01880). Catalysed by uridine kinase: CNEO_1926, CNEO_4058.
Uridine => UMP. dTTP + Uridine <=> dTDP + UMP (R02097). Catalysed by uridine kinase: CNEO_1926, CNEO_4058.
Uridine => UMP. dCTP + Uridine <=> dCDP + UMP (R02327). Catalysed by uridine kinase: CNEO_1926, CNEO_4058.
Uridine => UMP. dUTP + Uridine <=> dUDP + UMP (R02332). Catalysed by uridine kinase: CNEO_1926, CNEO_4058.
dUMP => dUDP. ATP + dUMP <=> ADP + dUDP (R02098, EC 2.7.4.9). Catalysed by dTMP kinase: tmk.
dUMP => Deoxyuridine. dUMP + H2O <=> Deoxyuridine + Orthophosphate (R02102, EC 3.1.3.5). Catalysed by 5'-nucleotidase / UDP-sugar diphosphatase: CNEO_1842.
Deoxyuridine => dUMP. ATP + Deoxyuridine <=> ADP + dUMP (R02099, EC 2.7.1.21). Catalysed by thymidine kinase: tdk (CNEO_0558).
Deoxyuridine <=> Uracil. Deoxyuridine + Orthophosphate <=> Uracil + 2-Deoxy-D-ribose 1-phosphate (R02484, EC 2.4.2.2, 2.4.2.3). Catalysed by pyrimidine-nucleoside phosphorylase: pdp; uridine phosphorylase: CNEO_1714, udp.
dTMP => Thymidine. dTMP + H2O <=> Thymidine + Orthophosphate (R01569, EC 3.1.3.5). Catalysed by 5'-nucleotidase / UDP-sugar diphosphatase: CNEO_1842.
Thymidine => dTMP. ATP + Thymidine <=> ADP + dTMP (R01567, EC 2.7.1.21). Catalysed by thymidine kinase: tdk.
Thymidine <=> Thymine + 2-Deoxy-D-ribose 1-phosphate. Thymidine + Orthophosphate <=> Thymine + 2-Deoxy-D-ribose 1-phosphate (R01570, EC 2.4.2.2). Catalysed by pyrimidine-nucleoside phosphorylase: pdp; purine/pyrimidine-nucleoside phosphorylase: CNEO_2012.
dTTP => dTMP. dTTP + H2O <=> dTMP + Diphosphate (R11323, EC 3.6.1.-). Catalysed by nucleoside triphosphate pyrophosphatase: maf (CNEO_0703).
UTP => UMP. UTP + H2O <=> UMP + Diphosphate (R00662, EC 3.6.1.-). Catalysed by nucleoside triphosphate pyrophosphatase: maf.
UTP => dUTP. UTP + Formate <=> dUTP + CO2 + H2O (R11635, EC 1.1.98.6). Catalysed by ribonucleoside-triphosphate reductase (formate): nrdD (CNEO_0114).
CTP => CMP. CTP + H2O <=> CMP + Diphosphate (R00515, EC 3.6.1.-). Catalysed by nucleoside triphosphate pyrophosphatase: maf.
Cytosine => Uracil. Cytosine + H2O <=> Uracil + Ammonia (R00974, EC 3.5.4.1). Catalysed by cytosine/creatinine deaminase: codA (CNEO_1494), codA (CNEO_2663).
Cytosine <=> Cytidine. Cytidine + Orthophosphate <=> Cytosine + alpha-D-Ribose 1-phosphate (R02296, EC 2.4.2.2). Catalysed by pyrimidine-nucleoside phosphorylase: pdp; purine/pyrimidine-nucleoside phosphorylase: CNEO_2012.
Cytidine => CMP. ATP + Cytidine <=> ADP + CMP (R00513, EC 2.7.1.48). Catalysed by uridine kinase: CNEO_1926, CNEO_4058.
CMP => Cytidine. CMP + H2O <=> Cytidine + Orthophosphate (R00511, EC 3.1.3.5). Catalysed by 5'-nucleotidase / UDP-sugar diphosphatase: CNEO_1842.
Cytidine => CMP. UTP + Cytidine <=> UDP + CMP (R00516). Catalysed by uridine kinase: CNEO_1926, CNEO_4058.
CMP <=> CDP. ATP + CMP <=> ADP + CDP (R00512, EC 2.7.4.25). Catalysed by CMP/dCMP kinase: cmk (CNEO_2454).
dCMP => dUMP. dCMP + H2O <=> dUMP + Ammonia (R01663, EC 3.5.4.12). Catalysed by dCMP deaminase: CNEO_0565.
dCMP => Deoxycytidine. dCMP + H2O <=> Deoxycytidine + Orthophosphate (R01664, EC 3.1.3.5). Catalysed by 5'-nucleotidase / UDP-sugar diphosphatase: CNEO_1842.
dCMP <=> dCDP. ATP + dCMP <=> ADP + dCDP (R01665, EC 2.7.4.25). Catalysed by CMP/dCMP kinase: cmk.
2'-Deoxy-5-hydroxymethylcytidine-5'-diphosphate => 2'-Deoxy-5-hydroxymethylcytidine-5'-triphosphate. 2'-Deoxy-5-hydroxymethylcytidine-5'-diphosphate + ATP <=> 2'-Deoxy-5-hydroxymethylcytidine-5'-triphosphate + ADP (R00139, EC 2.7.4.6). Catalysed by nucleoside-diphosphate kinase: ndk.
Deoxycytidine => Deoxyuridine. Deoxycytidine + H2O <=> Deoxyuridine + Ammonia (R02485, EC 3.5.4.5). Catalysed by cytidine deaminase: cdd (CNEO_1389), cdd (CNEO_3020).
Cytidine => CMP. GTP + Cytidine <=> GDP + CMP (R00517, EC 2.7.1.48). Catalysed by uridine kinase: CNEO_1926, CNEO_4058.
Cytidine => CMP. dATP + Cytidine <=> dADP + CMP (R01548). Catalysed by uridine kinase: CNEO_1926, CNEO_4058.
Cytidine => Uridine. Cytidine + H2O <=> Uridine + Ammonia (R01878, EC 3.5.4.5). Catalysed by cytidine deaminase: cdd.
Cytidine => CMP. dGTP + Cytidine <=> dGDP + CMP (R02091). Catalysed by uridine kinase: CNEO_1926, CNEO_4058.
Cytidine => Cytosine. Cytidine + H2O <=> Cytosine + D-Ribose (R02137, EC 3.2.2.8). Catalysed by non-specific riboncleoside hydrolase: CNEO_3001.
Cytidine => CMP. dCTP + Cytidine <=> dCDP + CMP (R02371). Catalysed by uridine kinase: CNEO_1926, CNEO_4058.
Cytidine => CMP. dUTP + Cytidine <=> dUDP + CMP (R02372). Catalysed by uridine kinase: CNEO_1926, CNEO_4058.
CTP => dCTP. CTP + Formate <=> dCTP + CO2 + H2O (R11636, EC 1.1.98.6). Catalysed by ribonucleoside-triphosphate reductase (formate): nrdD.
5-Methylcytosine => Thymine. 5-Methylcytosine + H2O <=> Thymine + Ammonia (R01411, EC 3.5.4.1). Catalysed by cytosine/creatinine deaminase: codA.

Modules complete in this genome:
De novo pyrimidine biosynthesis, glutamine (+ PRPP) => UMP (M00051)
Pyrimidine ribonucleotide biosynthesis, UMP => UDP/UTP,CDP/CTP (M00052)
Deoxyribonucleotide biosynthesis, ADP/GDP/CDP/UDP => dATP/dGTP/dCTP/dUTP (M00053)
Pyrimidine deoxyribonucleotide biosynthesis, UDP => dTTP (M00938)
